Pyruvate fermentation in Macrococcus bovicus

Class: Fermentation. Proteins placed by automatic annotation (unreviewed entries).

Sub-pathway: formate from pyruvate
Step 1 of 1: formate C-acetyltransferase (EC 2.3.1.54). Genes: pflB (ERX55_04160, A0A4R6C0P3)
  formate + acetyl-CoA = pyruvate + CoA [RHEA:11844]
